Transport, Outer Membrane in Pleomorphomonas koreensis DSM 23070
Subsystem of EMBL GEMs Pleomorphomonas koreensis DSM 23070, a genome-scale metabolic model of Pleomorphomonas koreensis DSM 23070. It holds 17 reactions and 7 genes.
The model file names no subsystems; reactions are grouped by the subsystem or pathway that their identifiers have in BiGG, VMH, KEGG or MetaCyc, so a group may be only a fragment of its pathway.

1. 1,4-alpha-D-glucan transport via diffusion (extracellular to periplasm) irreversible (14GLUCANtexi), EC 2.4.1.161
   1,4-alpha-D-glucan [extracellular space] → 1,4-alpha-D-glucan [periplasm]

2. 4-Hydroxybenzoate transport (extracellular) (4HBZtex)
   4-Hydroxybenzoate [extracellular space] ⇌ 4-Hydroxybenzoate [periplasm]
   Genes: WP_026783962.1 or WP_053239760.1

3. Arsenate transporter (extracellular to periplasm) (ASO4tex)
   Arsenate [extracellular space] ⇌ Arsenate [periplasm]
   Genes: WP_026783962.1 or WP_053239760.1

4. Benzoate transport via diffusion (extracellular to periplasm) (BZtex)
   Benzoate [extracellular space] ⇌ Benzoate [periplasm]
   Genes: WP_026783962.1 or WP_053239760.1

5. Cromate transport via diffusion (extracellular to periplasm) (CRO4tex)
   Chromate [extracellular space] ⇌ Chromate [periplasm]
   Genes: WP_026783962.1 or WP_053239760.1

6. Guanine transport via diffusion (extracellular to periplasm) (GUAtex)
   Guanine [extracellular space] ⇌ Guanine [periplasm]
   Genes: WP_026783962.1 or WP_053239760.1

7. 4-hydroxyphenylacetate transport via diffusion (extracellular to periplasm) (HPAtex)
   4-Hydroxyphenylacetate [extracellular space] ⇌ 4-Hydroxyphenylacetate [periplasm]
   Genes: WP_026783313.1 or WP_026783314.1

8. Isobutyrate transport via diffusion (extracellular to periplasm) (IBTtex)
   Isobutyrate [extracellular space] ⇌ Isobutyrate [periplasm]
   Genes: WP_026783962.1 or WP_053239760.1

9. KDO(2)-lipid IV A transport via vector (periplasm to extracellular) (K2L4Atex)
   KDO(2)-lipid IV(A) [periplasm] → KDO(2)-lipid IV(A) [extracellular space]

10. Oxalate:Formate antiporter (extracellular to periplasm) (OXFOtex)
   Oxalate [extracellular space] ⇌ Oxalate [periplasm]
   Genes: WP_026783962.1 or WP_053239760.1

11. Salmochelin S4 Fe III transport via ton system extracellular (SALCHS4FEtonex)
   H+ [periplasm] + Salmochelin-S4-Fe-III [extracellular space] → H+ [cytosol] + Salmochelin-S4-Fe-III [periplasm]

12. Toluene  outer membrane porin transport (TOLtex)
   Toluene [extracellular space] ⇌ Toluene [periplasm]
   Genes: WP_026783962.1 or WP_053239760.1

13. Uridine transport via diffusion (extracellular to periplasm) (URItex)
   Uridine [extracellular space] ⇌ Uridine [periplasm]

14. Novobiocin transport via diffusion (extracellular to periplasm) (NOVBCNtex)
   Novobiocin [extracellular space] ⇌ Novobiocin [periplasm]
   Genes: none (spontaneous)

15. Novobiocin transport via TolC system (NOVBCNtpp)
   H+ [periplasm] + Novobiocin [periplasm] → H+ [cytosol] + Novobiocin [extracellular space]
   Genes: WP_026784699.1 and WP_084798386.1 and WP_084798602.1

16. Rifampin transport via diffusion (extracellular to periplasm) (RFAMPtex)
   Rifampin [extracellular space] ⇌ Rifampin [periplasm]
   Genes: none (spontaneous)

17. Rifampin transport via TolC system (RFAMPtpp)
   H+ [periplasm] + Rifampin [periplasm] → H+ [cytosol] + Rifampin [extracellular space]
   Genes: WP_026784699.1 and WP_084798386.1 and WP_084798602.1